Arachidonic acid metabolism - Bombyx mandarina (wild silkworm)
KEGG pathway bman00590
Organism: Bombyx mandarina (wild silkworm) (Eukaryotes > Animals > Insects > Lepidoptera)
The steps and any description are KEGG's general ones. This genome's genes are matched to them by orthology.
Class: Metabolism > Lipid metabolism

Reactions
  Phosphatidylcholine <=> Arachidonate. Phosphatidylcholine + H2O <=> 1-Acyl-sn-glycero-3-phosphocholine + Arachidonate (R01317, EC 3.1.1.4). Catalysed by secretory phospholipase A2: LOC114239978 (114239978), LOC114241653 (114241653), LOC114247750 (114247750), LOC114247754 (114247754), 114247758, LOC114247760 (114247760), 114247761, 114247763, LOC114250374 (114250374), 114250384, LOC114250385 (114250385), 114250386, LOC114250390 (114250390), LOC114250391 (114250391), 114250392, LOC114250394 (114250394), LOC114250397 (114250397), GXIVsPLA2 (114252122); phospholipase B1, membrane-associated: LOC114248978 (114248978); calcium-independent phospholipase A2: iPLA2-VIA (114242179).
  Prostaglandin F2alpha => 15-Keto-prostaglandin F2alpha. Prostaglandin F2alpha + NAD+ <=> 15-Keto-prostaglandin F2alpha + NADH + H+ (R02683, EC 1.1.1.141). Catalysed by 15-hydroxyprostaglandin dehydrogenase (NAD): 114242258, 114242787, 114242788, 114242789, 114242790, 114242791, 114242793, 114242794, 114242849, 114243180, 114243209, 114243216, Adh (114243243), 114243245, 114245370, 114245432, 114245433, 114245436, 114248055, 114248061, 114248064, 114248077.
  Prostaglandin H2 <=> Prostaglandin E2 (R02265, EC 5.3.99.3). Catalysed by microsomal prostaglandin-E synthase 2: Su(P) (114246936); cytosolic prostaglandin-E synthase: 114243013, 114248180.
  Prostaglandin E2 => (5Z,13E)-11alpha-Hydroxy-9,15-dioxoprost-5,13-dienoate. Prostaglandin E2 + NAD+ <=> (5Z,13E)-11alpha-Hydroxy-9,15-dioxoprost-5,13-dienoate + NADH + H+ (R02580, EC 1.1.1.141). Catalysed by 15-hydroxyprostaglandin dehydrogenase (NAD): 114242258, 114242787, 114242788, 114242789, 114242790, 114242791, 114242793, 114242794, 114242849, 114243180, 114243209, 114243216, Adh, 114243245, 114245370, 114245432, 114245433, 114245436, 114248055, 114248061, 114248064, 114248077.
  (5Z,13E)-11alpha-Hydroxy-9,15-dioxoprost-5,13-dienoate => (5Z)-11alpha-Hydroxy-9,15-dioxoprostanoate. (5Z)-11alpha-Hydroxy-9,15-dioxoprostanoate + NAD+ <=> (5Z,13E)-11alpha-Hydroxy-9,15-dioxoprost-5,13-dienoate + NADH + H+ (R04556, EC 1.3.1.48). Catalysed by prostaglandin reductase 1: 114240623, 114251275, 114251279.
  (5Z,13E)-11alpha-Hydroxy-9,15-dioxoprost-5,13-dienoate => (5Z)-11alpha-Hydroxy-9,15-dioxoprostanoate. (5Z)-11alpha-Hydroxy-9,15-dioxoprostanoate + NADP+ <=> (5Z,13E)-11alpha-Hydroxy-9,15-dioxoprost-5,13-dienoate + NADPH + H+ (R04557, EC 1.3.1.48). Catalysed by prostaglandin reductase 1: 114240623, 114251275, 114251279.
  Prostaglandin E2 => Prostaglandin F2alpha. Prostaglandin F2alpha + NADP+ <=> Prostaglandin E2 + NADPH + H+ (R02581, EC 1.1.1.184, 1.1.1.189). Catalysed by carbonyl reductase 1: 114240454, 114247724, 114248343, 114248943, 114251689.
  Prostaglandin H2 <=> Prostaglandin D2 (R02266, EC 5.3.99.2). Catalysed by prostaglandin-H2 D-isomerase / glutathione transferase: GSTs1 (114242322), GSTs2 (114242323).
  Prostaglandin H2 => Prostaglandin F2alpha. Thioredoxin + Prostaglandin H2 <=> Thioredoxin disulfide + Prostaglandin F2alpha (R09506, EC 1.11.1.20). Catalysed by prostamide/prostaglandin F2alpha synthase: 114249548.
  Leukotriene A4 => Leukotriene B4. Leukotriene A4 + H2O <=> Leukotriene B4 (R03057, EC 3.3.2.6). Catalysed by leukotriene-A4 hydrolase: LOC114239815 (114239815).
  Leukotriene B4 => 12-Keto-leukotriene B4. Leukotriene B4 + NAD+ <=> 12-Keto-leukotriene B4 + H+ + NADH (R03863, EC 1.3.1.48). Catalysed by prostaglandin reductase 1: 114240623, 114251275, 114251279.
  Leukotriene B4 => 12-Keto-leukotriene B4. Leukotriene B4 + NADP+ <=> 12-Keto-leukotriene B4 + H+ + NADPH (R03864, EC 1.3.1.48). Catalysed by prostaglandin reductase 1: 114240623, 114251275, 114251279.
  Leukotriene C4 => Leukotriene D4. Leukotriene C4 + H2O <=> Leukotriene D4 + L-Glutamate (R09875, EC 3.4.19.14). Catalysed by gamma-glutamyltranspeptidase / glutathione hydrolase / leukotriene-C4 hydrolase: 114251326, 114252706.
